Organism: Candidatus Bathyarchaeota archaeon, genome GCA_020341775.1 (Other_Archaea); 2 of 4 orthologous groups of one pathway present.

- SerA, Phosphoglycerate dehydrogenase (COG0111; EC 1.1.1.95): JSW72_04505 (UCB61315.1, 340 aa)
  (2R)-3-phosphoglycerate + NAD(+) = 3-phosphooxypyruvate + NADH + H(+)
- SerB, Phosphoserine phosphatase (COG0560; EC 3.1.3.3): JSW72_00200 (UCB60529.1, 212 aa)
  (1) O-phospho-L-serine + H2O = L-serine + phosphate. (2) O-phospho-D-serine + H2O = D-serine + phosphate
Not found in this genome: SerC (COG1932), GlyA (COG0112)

Pathway or system: Serine biosynthesis.
